NAD(+) biosynthesis in Ameiurus melas

Class: Cofactor biosynthesis. Proteins placed by automatic annotation (unreviewed entries).

Sub-pathway: nicotinamide D-ribonucleotide from 5-phospho-alpha-D-ribose 1-diphosphate and nicotinamide
Step 1 of 1: nicotinamide phosphoribosyltransferase (EC 2.4.2.12). Genes: AMELA_G00178060 (A0A7J6A962), AMELA_G00003870 (A0A7J6BER4)
  beta-nicotinamide D-ribonucleotide + diphosphate = 5-phospho-alpha-D-ribose 1-diphosphate + nicotinamide + H(+) [RHEA:16149]

Sub-pathway: nicotinate D-ribonucleotide from nicotinate
Step 1 of 1: nicotinate phosphoribosyltransferase (EC 6.3.4.21). Genes: AMELA_G00018490 (A0A7J6BDR6)
  5-phospho-alpha-D-ribose 1-diphosphate + nicotinate + ATP + H2O = nicotinate beta-D-ribonucleotide + ADP + phosphate + diphosphate [RHEA:36163]

Sub-pathway: deamido-NAD(+) from nicotinate D-ribonucleotide
Step 1 of 1: nicotinate-nucleotide adenylyltransferase (EC 2.7.7.18); nicotinamide-nucleotide adenylyltransferase (EC 2.7.7.1). Genes: AMELA_G00194960 (A0A7J6A5N1), AMELA_G00070290 (A0A7J6B3V6)
  nicotinate beta-D-ribonucleotide + ATP + H(+) = deamido-NAD(+) + diphosphate [RHEA:22860]
  beta-nicotinamide D-ribonucleotide + ATP + H(+) = diphosphate + NAD(+) [RHEA:21360]

Sub-pathway: NAD(+) from deamido-NAD(+) (L-Gln route)
Step 1 of 1: NAD(+) synthase (glutamine-hydrolyzing) (EC 6.3.5.1). Genes: AMELA_G00134030 (A0A7J6ALG4)
  deamido-NAD(+) + L-glutamine + ATP + H2O = L-glutamate + AMP + diphosphate + NAD(+) + H(+) [RHEA:24384]

Sub-pathway: quinolinate from L-kynurenine
Step 1 of 3: kynurenine 3-monooxygenase (EC 1.14.13.9). Genes: KMO (AMELA_G00053190, A0A7J6BA51)
  L-kynurenine + NADPH + O2 + H(+) = 3-hydroxy-L-kynurenine + NADP(+) + H2O [RHEA:20545]
Step 2 of 3: kynureninase (EC 3.7.1.3). Genes: KYNU (AMELA_G00167270, A0A7J6AFD5)
  L-kynurenine + H2O = anthranilate + L-alanine + H(+) [RHEA:16813]
  3-hydroxy-L-kynurenine + H2O = 3-hydroxyanthranilate + L-alanine + H(+) [RHEA:25143]
Step 3 of 3: 3-hydroxyanthranilate 3,4-dioxygenase (EC 1.13.11.6). Genes: HAAO (AMELA_G00048440, A0A7J6B556)
  3-hydroxyanthranilate + O2 = (2Z,4Z)-2-amino-3-carboxymuconate 6-semialdehyde [RHEA:17953]
